Organism: Elaeis guineensis
Source: MapMan bin assignment (PLAZA 5.0)

Subgroup 1 (33):
p5.00_sc00049_p0124, p5.00_sc00016_p0198, p5.00_sc00049_p0038, p5.00_sc00181_p0006, p5.00_sc00005_p0230, p5.00_sc00020_p0091, p5.00_sc00029_p0064, p5.00_sc00018_p0215, p5.00_sc00002_p0293, p5.00_sc00013_p0025, p5.00_sc00011_p0119, p5.00_sc00020_p0039, p5.00_sc00031_p0066, p5.00_sc00223_p0016, p5.00_sc00054_p0101, p5.00_sc00005_p0152, p5.00_sc00035_p0028, p5.00_sc00023_p0101, p5.00_sc00001_p0952, p5.00_sc00030_p0072, p5.00_sc00008_p0197, p5.00_sc00002_p0038, p5.00_sc00002_p0190, p5.00_sc00063_p0091, p5.00_sc00031_p0002,
p5.00_sc00104_p0083, p5.00_sc00062_p0036, p5.00_sc00061_p0066, p5.00_sc00123_p0023, p5.00_sc00039_p0089, p5.00_sc00068_p0063, p5.00_sc00106_p0020, p5.00_sc00075_p0052

Subgroup 2 (1):
p5.00_sc00220_p0025

Subgroup 3 (18):
p5.00_sc00049_p0014, p5.00_sc00008_p0275, p5.00_sc00063_p0010, p5.00_sc00060_p0024, p5.00_sc00149_p0007, p5.00_sc00035_p0063, p5.00_sc00260_p0012, p5.00_sc00034_p0077, p5.00_sc00035_p0064, p5.00_sc00164_p0013, p5.00_sc00049_p0145, p5.00_sc00015_p0110, p5.00_sc00036_p0180, p5.00_sc00006_p0207, p5.00_sc00012_p0205, p5.00_sc00036_p0115, p5.00_sc00272_p0027, p5.00_sc00045_p0144

Subgroup 4 (5):
p5.00_sc00205_p0023, p5.00_sc00161_p0016, p5.00_sc00071_p0105, p5.00_sc00001_p0157, p5.00_sc00247_p0007

Subgroup 5 (11):
p5.00_sc00002_p0067, p5.00_sc00004_p0324, p5.00_sc00036_p0114, p5.00_sc00038_p0124, p5.00_sc00038_p0125, p5.00_sc00038_p0126, p5.00_sc00065_p0098, p5.00_sc00066_p0036, p5.00_sc00075_p0005, p5.00_sc00164_p0012, p5.00_sc00858_p0001

Subgroup 6 (15):
p5.00_sc00002_p0436, p5.00_sc00011_p0118, p5.00_sc00037_p0026, p5.00_sc09081_p0001, p5.00_sc39476_p0001, p5.00_sc00011_p0117, p5.00_sc00019_p0069, p5.00_sc00007_p0270, p5.00_sc00005_p0035, p5.00_sc00080_p0036, p5.00_sc00030_p0073, p5.00_sc00016_p0014, p5.00_sc00029_p0063, p5.00_sc00044_p0090, p5.00_sc00123_p0027

Subgroup 7 (25):
p5.00_sc00166_p0070, p5.00_sc00027_p0026, p5.00_sc00245_p0028, p5.00_sc00142_p0013, p5.00_sc00001_p0105, p5.00_sc00182_p0017, p5.00_sc00013_p0093, p5.00_sc00112_p0015, p5.00_sc00159_p0004, p5.00_sc00026_p0087, p5.00_sc00030_p0046, p5.00_sc00027_p0025, p5.00_sc00074_p0059, p5.00_sc00084_p0105, p5.00_sc00487_p0003, p5.00_sc00116_p0027, p5.00_sc00002_p0434, p5.00_sc00012_p0117, p5.00_sc00039_p0165, p5.00_sc00122_p0037, p5.00_sc00017_p0223, p5.00_sc00134_p0035, p5.00_sc00236_p0002, p5.00_sc00323_p0004, p5.00_sc00016_p0016

Subgroup 8 (17):
p5.00_sc00003_p0051, p5.00_sc00065_p0018, p5.00_sc00099_p0131, p5.00_sc01147_p0001, p5.00_sc00033_p0173, p5.00_sc00014_p0193, p5.00_sc01117_p0001, p5.00_sc00017_p0004, p5.00_sc00024_p0066, p5.00_sc01590_p0001, p5.00_sc08740_p0001, p5.00_sc00083_p0032, p5.00_sc00355_p0006, p5.00_sc00084_p0038, p5.00_sc00007_p0181, p5.00_sc00254_p0021, p5.00_sc00003_p0123

Subgroup 9 (2):
p5.00_sc00022_p0051, p5.00_sc00032_p0054

Subgroup 10 (3):
p5.00_sc00077_p0070, p5.00_sc00019_p0215, p5.00_sc00338_p0001

Subgroup 11 (2):
p5.00_sc00070_p0121, p5.00_sc00021_p0054

MapMan bin: RNA biosynthesis > transcriptional regulation > Homeobox  transcription factor superfamily
Identifier: 15.5.3
Parent bin: RNA biosynthesis > transcriptional regulation
Child terms with annotated genes: RNA biosynthesis > transcriptional regulation > Homeobox  transcription factor superfamily > transcription factor (HD-ZIP I/II) (33); RNA biosynthesis > transcriptional regulation > Homeobox  transcription factor superfamily > transcription factor (PINTOX) (1); RNA biosynthesis > transcriptional regulation > Homeobox  transcription factor superfamily > transcription factor (zf-HD) (18); RNA biosynthesis > transcriptional regulation > Homeobox  transcription factor superfamily > transcription factor (HD-ZIP III) (5); RNA biosynthesis > transcriptional regulation > Homeobox  transcription factor superfamily > transcription factor (HD-ZIP IV) (11); RNA biosynthesis > transcriptional regulation > Homeobox  transcription factor superfamily > transcription factor (KNOX) (15); RNA biosynthesis > transcriptional regulation > Homeobox  transcription factor superfamily > transcription factor (BEL) (25); RNA biosynthesis > transcriptional regulation > Homeobox  transcription factor superfamily > transcription factor (WOX) (17); RNA biosynthesis > transcriptional regulation > Homeobox  transcription factor superfamily > transcription factor (HOX) (2); RNA biosynthesis > transcriptional regulation > Homeobox  transcription factor superfamily > transcription factor (PHD) (3); RNA biosynthesis > transcriptional regulation > Homeobox  transcription factor superfamily > transcription factor (LD) (2)
